Methylglyoxal degradation in Daphoenositta chrysoptera

Class: Secondary metabolite metabolism. Proteins placed by automatic annotation (unreviewed entries).

Sub-pathway: (R)-lactate from methylglyoxal
Step 1 of 2: lactoylglutathione lyase (EC 4.4.1.5). Genes: Glo1 (DAPCHR_R08190, A0A7K6FUP2)
  (R)-S-lactoylglutathione = methylglyoxal + glutathione [RHEA:19069]
